# Cortisol synthesis and secretion - Petaurus breviceps papuanus (sugar glider)
KEGG pathway pbrv04927
Organism: Petaurus breviceps papuanus (sugar glider) (Eukaryotes > Animals > Mammals > other Metatheria)
Derived from the reference map by orthology, which does not show that the pathway is active here.
Class: Organismal Systems > Endocrine system

Interactions and regulation (reference wiring, genes placed by orthology)
- Key: -> activation, -| inhibition, => induced expression, =| repressed expression, --- binding, -+- dissociation, ..> indirect effect, -/- lost interaction, ... state change.
- MC2R --- MRAP
- POMC -> MC2R
- MC2R -> GNAS
- GNAS -> ADCY1 group (ADCY1, ADCY2, ADCY3, ADCY4, ADCY5, ADCY7, ADCY8, ADCY9)
- ADCY1 group -> 3',5'-Cyclic AMP
- 3',5'-Cyclic AMP -> PRKACA/PRKACB
- PRKACA/PRKACB -| KCNK2
- PRKACA/PRKACB -> NR5A1; NR4A1; SP1; PBX1; CREB1 group (CREB1, ATF2, ATF4, CREB3L4, CREB3L3, CREB3L2, CREB3, CREB3L1, CREB5, ATF6B)
- NR5A1 => CYP11B2; CYP17A1; STAR; NCEH1
- KCNK2 -> CACNA1G/CACNA1H/CACNA1I (indirect effect)
- CREB1 group => STAR; CYP11B2; CYP17A1; NCEH1
- PBX1 => CYP11B2; CYP17A1; STAR; NCEH1
- SP1 => CYP11B2; CYP17A1; STAR; NCEH1
- NR4A1 => CYP11B2; CYP17A1; STAR; NCEH1
- AGT -> AGTR1
- AGTR1 -> GNA11/138175163 [GNAQ]
- GNA11/138175163 [GNAQ] -> PLCB4 group (PLCB4, PLCB1, PLCB3, PLCB2, 138164108 [PLCB])
- GNA11/138175163 [GNAQ] -| KCNK2 (indirect effect)
- PLCB4 group -> D-myo-Inositol 1,4,5-trisphosphate
- D-myo-Inositol 1,4,5-trisphosphate -> ITPR1/ITPR3/138175799 [ITPR2]
- NR0B1 -| NR5A1
- Calcium cation -| KCNK2

Genes
- 138162150: 3beta-hydroxy-Delta5-steroid dehydrogenase / steroid Delta-isomerase [K00070; EC 1.1.1.145, 5.3.3.1]
- CYP11B2 (138155881): steroid 11beta-monooxygenase [K00497; EC 1.14.15.4]
- CYP11A1 (138148509): cholesterol monooxygenase (side-chain-cleaving) [K00498; EC 1.14.15.6]
- CYP17A1 (138169419): steroid 17alpha-monooxygenase / 17alpha-hydroxyprogesterone deacetylase [K00512; EC 1.14.14.19, 1.14.14.32]
- CYP21A2 (138150007): steroid 21-monooxygenase [K00513; EC 1.14.14.16]
- AGTR1 (138174404): angiotensin II receptor type 1 [K04166]
- MC2R (138170014): melanocortin 2 receptor [K04200]
- PRKACA (138157385): (RefSeq) cAMP-dependent protein kinase catalytic subunit alpha isoform X1 [K04345; EC 2.7.11.11]
- PRKACB (138166178): (RefSeq) cAMP-dependent protein kinase catalytic subunit beta isoform X1 [K04345; EC 2.7.11.11]
- ATF4 (138173010): cyclic AMP-dependent transcription factor ATF-4 [K04374]
- ATF2 (138146516): cyclic AMP-dependent transcription factor ATF-2 [K04450]
- NR4A1 (138164614): nuclear receptor subfamily 4 group A member 1 [K04465]
- GNAS (138149458): guanine nucleotide-binding protein G(s) subunit alpha [K04632]
- 138175163: guanine nucleotide-binding protein G(q) subunit alpha [K04634]
- GNA11 (138174016): guanine nucleotide-binding protein subunit alpha-11 [K04635]
- SP1 (138171648): transcription factor Sp1 [K04684]
- CACNA1C (138165915): voltage-dependent calcium channel L type alpha-1C [K04850]
- CACNA1D (138158247): voltage-dependent calcium channel L type alpha-1D [K04851]
- CACNA1F (138157433): voltage-dependent calcium channel L type alpha-1F [K04853]
- CACNA1G (138145884): voltage-dependent calcium channel T type alpha-1G [K04854]
- CACNA1H (138177547): voltage-dependent calcium channel T type alpha-1H [K04855]
- CACNA1I (138173013): voltage-dependent calcium channel T type alpha-1I [K04856]
- CACNA1S (138151065): voltage-dependent calcium channel L type alpha-1S [K04857]
- KCNA4 (138163796): potassium voltage-gated channel Shaker-related subfamily A member 4 [K04877]
- KCNK2 (138144652): potassium channel subfamily K member 2 [K04913]
- KCNK3 (138149115): potassium channel subfamily K member 3 [K04914]
- ITPR1 (138158103): inositol 1,4,5-triphosphate receptor type 1 [K04958]
- 138175799: inositol 1,4,5-trisphosphate-gated calcium channel ITPR2 isoform X1 [K04959]
- ITPR3 (138150079): inositol 1,4,5-triphosphate receptor type 3 [K04960]
- POMC (138149251): proopiomelanocortin [K05228]
- PLCB4 (138144117): phosphatidylinositol phospholipase C, beta [K05858; EC 3.1.4.11]
- PLCB1 (138144134): phosphatidylinositol phospholipase C, beta [K05858; EC 3.1.4.11]
- PLCB3 (138144804): phosphatidylinositol phospholipase C, beta [K05858; EC 3.1.4.11]
- 138164108: phosphatidylinositol phospholipase C, beta [K05858; EC 3.1.4.11]
- PLCB2 (138175384): phosphatidylinositol phospholipase C, beta [K05858; EC 3.1.4.11]
- CREB1 (138151693): cyclic AMP-responsive element-binding protein 1 [K05870]
- ADCY1 (138166976): adenylate cyclase 1 [K08041; EC 4.6.1.1]
- ADCY2 (138152866): adenylate cyclase 2 [K08042; EC 4.6.1.1]
- ADCY3 (138149093): adenylate cyclase 3 [K08043; EC 4.6.1.1]
- ADCY4 (138168944): adenylate cyclase 4 [K08044; EC 4.6.1.1]
- ADCY5 (138143711): adenylate cyclase 5 [K08045; EC 4.6.1.1]
- ADCY7 (138157069): adenylate cyclase 7 [K08047; EC 4.6.1.1]
- ADCY8 (138156031): adenylate cyclase 8 [K08048; EC 4.6.1.1]
- ADCY9 (138175939): adenylate cyclase 9 [K08049; EC 4.6.1.1]
- NR5A1 (138157312): steroidogenic factor 1 [K08560]
- NR0B1 (138144293): nuclear receptor subfamily 0 group B member 1 [K08562]
- CREB5 (138161749): cyclic AMP-responsive element-binding protein 5 [K09047]
- CREB3L4 (138153782): cyclic AMP-responsive element-binding protein 3 [K09048]
- CREB3L3 (138160152): cyclic AMP-responsive element-binding protein 3 [K09048]
- CREB3L2 (138160382): cyclic AMP-responsive element-binding protein 3 [K09048]
- CREB3 (138162024): cyclic AMP-responsive element-binding protein 3 [K09048]
- CREB3L1 (138163876): cyclic AMP-responsive element-binding protein 3 [K09048]
- ATF6B (138150008): cyclic AMP-dependent transcription factor ATF-6 beta [K09049]
- PBX1 (138166211): pre-B-cell leukemia transcription factor 1 [K09355]
- AGT (138143655): angiotensinogen [K09821]
- LDLR (138157456): low-density lipoprotein receptor [K12473]
- NCEH1 (138157781): neutral cholesterol ester hydrolase 1 [K14349; EC 3.1.1.-]
- 138156430: calcium release-activated calcium channel protein 1 [K16056]
- STAR (138152123): steroidogenic acute regulatory protein, mitochondrial [K16931]
- PDE8B (138167422): high affinity cAMP-specific and IBMX-insensitive 3',5'-cyclic phosphodiesterase 8 [K18437; EC 3.1.4.53]
- PDE8A (138169348): high affinity cAMP-specific and IBMX-insensitive 3',5'-cyclic phosphodiesterase 8 [K18437; EC 3.1.4.53]
- MRAP (138151436): melanocortin-2 receptor accessory protein [K22398]
